Vitamins and Cofactor Biosynthesis in Chlamydia suis
Subsystem of EMBL GEMs Chlamydia suis, a genome-scale metabolic model of Chlamydia suis. It holds 3 reactions and 2 genes.
The model file names no subsystems; reactions are grouped by the subsystem or pathway that their identifiers have in BiGG, VMH, KEGG or MetaCyc, so a group may be only a fragment of its pathway.

- 2 S-Adenosyl-L-methionine + Coproporphyrinogen III + 2 NADPH + 2 Ferredoxin (oxidized form 4:2) => 2 CO2 + 2 5'-Deoxyadenosine + 2 H+ + 2 L-Methionine + 2 NADP+ + Protoporphyrinogen IX + 2 Ferredoxin (reduced form 4:2) in the cytosol. Oxygen Independent coproporphyrinogen-III oxidase, encoded by WP_080123472.1.
- 3 FAD + Protoporphyrinogen IX => 3 FADH2 + Protoporphyrin in the cytosol. Protoporphyrinogen oxidase (anaerobic, FAD), encoded by WP_080133186.1.
- FADH2 + H+ + 5,10-Methylenetetrahydrofolate => 5-Methyltetrahydrofolate + FAD in the cytosol. 5,10-methylenetetrahydrofolate reductase (FADH2) (EC 1.7.99.5), no gene assigned.

Genes: WP_080123472.1, WP_080133186.1